Cellular respiration > oxidative phosphorylation > ATP synthase complex > membrane MF0 subcomplex > subunit b
Spirodela polyrhiza, MapMan bin assignment (MapMan store resource 545)

Identifier: 2.4.6.1.2
Parent bin: Cellular respiration > oxidative phosphorylation > ATP synthase complex > membrane MF0 subcomplex

Genes assigned to this bin (1):
- yp_006280941.1
